A KEGG organism pathway
Organism: Serratia nevei (Prokaryotes > Bacteria > Enterobacteria > Serratia)
The steps and any description are KEGG's general ones. This genome's genes are matched to them by orthology.

Reactions:
Daidzin => Daidzein. Daidzin + H2O <=> Daidzein + beta-D-Glucose (R13051, EC 3.2.1.21). Catalysed by beta-glucosidase: bglX (OI978_26985).
Genistin => Genistein. Genistin + H2O <=> Genistein + beta-D-Glucose (R13052, EC 3.2.1.21). Catalysed by beta-glucosidase: bglX.
Isoquercitrin => Quercetin. Isoquercitrin + H2O <=> Quercetin + beta-D-Glucose (R13065, EC 3.2.1.21). Catalysed by beta-glucosidase: bglX.
Naringenin 7-O-beta-D-glucoside => Naringenin. Naringenin 7-O-beta-D-glucoside + H2O <=> Naringenin + beta-D-Glucose (R13081, EC 3.2.1.21). Catalysed by beta-glucosidase: bglX.

The pathway described above: Degradation of flavonoids - Serratia nevei
KEGG pathway snev00946
Class: Metabolism > Biosynthesis of other secondary metabolites

Flavonoids are polyphenolic compounds with the C6-C3-C6 skeleton structure. Natural flavonoids, including their O-glycoside and C-glycoside forms, are synthesized as plant secondary metabolites and thus ubiquitously found in foods of plant origin. Because of the potential health benefits of dietary flavonoids, there has been much interest in characterizing the involvement of gut microbiome and identifying key metabolites and their interactions. For example, equol metabolized from soy products is known to have estrogenic activity.
